# Protein modification > S-nitrosylation

Organism: Vaccinium macrocarpon
Source: MapMan bin assignment (PLAZA 5.0)

Protein modification > S-nitrosylation > S-nitrosoglutathione reductase (GSNOR) (1):
- vmacro14787

Protein modification > S-nitrosylation > protein-S-nitrosothiol reductase (TRX5) (3):
vmacro17730 vmacro04313 vmacro21689

Identifier: 18.7
Parent bin: Protein modification
Child terms with annotated genes: Protein modification > S-nitrosylation > S-nitrosoglutathione reductase (GSNOR) (1); Protein modification > S-nitrosylation > protein-S-nitrosothiol reductase (TRX5) (3)
